Organism: Nitratireductor OM-1, genome GCF_003296175.1 (Alphaproteobacteria); 22 of 26 orthologous groups of one pathway present.

- AlaS, Alanyl-tRNA synthetase (COG0013; EC 6.1.1.7): DEJ54_RS13330 (WP_113154998.1, 886 aa)
- ArgS, Arginyl-tRNA synthetase (COG0018; EC 6.1.1.19): DEJ54_RS16270 (WP_113155480.1, 585 aa)
- AspS, Aspartyl-tRNA synthetase (COG0173; EC 6.1.1.12): DEJ54_RS12570 (WP_162742288.1, 595 aa)
- CysS, Cysteinyl-tRNA synthetase (COG0215; EC 6.1.1.16): DEJ54_RS11495 (WP_113154685.1, 491 aa)
- GatA, Asp-tRNAAsn/Glu-tRNAGln amidotransferase A subunit or related amidase (COG0154; EC 6.3.5.7): DEJ54_RS00870 (WP_113152902.1, 395 aa), DEJ54_RS01720 (WP_113153042.1, 466 aa), DEJ54_RS05430 (WP_113153671.1, 402 aa), DEJ54_RS14060 (WP_113155122.1, 493 aa)
- GatB, Asp-tRNAAsn/Glu-tRNAGln amidotransferase B subunit (COG0064): DEJ54_RS15375 (WP_113155336.1, 500 aa)
- GatC, Asp-tRNAAsn/Glu-tRNAGln amidotransferase C subunit (COG0721): DEJ54_RS14055 (WP_113155121.1, 95 aa)
- GlyS, Glycyl-tRNA synthetase beta subunit (COG0751; EC 6.1.1.14): DEJ54_RS10375 (WP_113154498.1, 768 aa)
- GlyQ, Glycyl-tRNA synthetase alpha subunit (COG0752; EC 6.1.1.14): DEJ54_RS10360 (WP_113154496.1, 317 aa)
- HisS, Histidyl-tRNA synthetase (COG0124; EC 6.1.1.21): DEJ54_RS09375 (WP_113154327.1, 489 aa)
- IleS, Isoleucyl-tRNA synthetase (COG0060; EC 6.1.1.5): DEJ54_RS09395 (WP_113154330.1, 970 aa)
- LeuS, Leucyl-tRNA synthetase (COG0495; EC 6.1.1.4): DEJ54_RS04045 (WP_113153438.1, 880 aa)
- LysS, Lysyl-tRNA synthetase (class I) (COG1384; EC 6.1.1.6): DEJ54_RS07370 (WP_113156143.1, 552 aa)
- MetG, Methionyl-tRNA synthetase (COG0143; EC 6.1.1.10): DEJ54_RS14460 (WP_113156299.1, 519 aa)
- PheS, Phenylalanyl-tRNA synthetase alpha subunit (COG0016; EC 6.1.1.20): DEJ54_RS05515 (WP_113153686.1, 361 aa)
- PheT, Phenylalanyl-tRNA synthetase beta subunit (COG0072; EC 6.1.1.20): DEJ54_RS05505 (WP_113153684.1, 801 aa)
- ProS, Prolyl-tRNA synthetase (COG0442; EC 6.1.1.15): DEJ54_RS13110 (WP_113156262.1, 444 aa)
- SerS, Seryl-tRNA synthetase (COG0172; EC 6.1.1.11): DEJ54_RS16225 (WP_113155473.1, 427 aa)
- TrpS, Tryptophanyl-tRNA synthetase (COG0180; EC 6.1.1.2): DEJ54_RS07115 (WP_113153954.1, 355 aa)
- TyrS, Tyrosyl-tRNA synthetase (COG0162; EC 6.1.1.1): DEJ54_RS15290 (WP_113155320.1, 417 aa)
- ThrS, Threonyl-tRNA synthetase (COG0441; EC 6.1.1.3): DEJ54_RS16035 (WP_113155445.1, 658 aa)
- ValS, Valyl-tRNA synthetase (COG0525; EC 6.1.1.9): DEJ54_RS16330 (WP_113155491.1, 950 aa)
Not found in this genome: AsnS (COG0017), GRS1 (COG0423), LysU (COG1190), SepRS (COG2024)

Pathway or system: Aminoacyl-tRNA synthetases.
